# RNA processing > RNA modification > tRNA methylation > tRNA guanosine-methyltransferase (TRM1)

Organism: Vanilla planifolia
Source: MapMan bin assignment (PLAZA 5.0)

Genes assigned to this bin (2):
- HPP92_012207
- HPP92_012242

Identifier: 16.5.7.6
Parent bin: RNA processing > RNA modification > tRNA methylation
